NAD biosynthesis in Furfurilactobacillus rossiae L1

Genome GCF_013394005.1 (Bacilli); 4 of 9 orthologous groups present.

- PncB, Nicotinate phosphoribosyltransferase (COG1488; EC 6.3.4.21): LROSL1_RS03910 (WP_178913818.1, 492 aa)
  5-phospho-alpha-D-ribose 1-diphosphate + nicotinate + ATP + H2O = nicotinate beta-D-ribonucleotide + ADP + phosphate + diphosphate
- NadD, Nicotinate mononucleotide adenylyltransferase (COG1057; EC 2.7.7.18): LROSL1_RS05685 (WP_178914007.1, 213 aa)
  nicotinate beta-D-ribonucleotide + ATP + H(+) = deamido-NAD(+) + diphosphate
- NadE, NAD+ synthase (COG0171; EC 6.3.1.5): LROSL1_RS03915 (WP_017262593.1, 275 aa)
  deamido-NAD(+) + NH4(+) + ATP = AMP + diphosphate + NAD(+) + H(+)
- PncC, Nicotinamide mononucleotide deamidase (COG1546; EC 3.5.1.42): LROSL1_RS09275 (WP_178914413.1, 416 aa)
  beta-nicotinamide D-ribonucleotide + H2O = nicotinate beta-D-ribonucleotide + NH4(+)
Not found in this genome: NadB (COG0029), NadA (COG0379), NadC (COG0157), NadR (COG1056), NadR3 (COG3172)
